Pathway: Phagosome - Trichophyton benhamiae
KEGG pathway abe04145
Organism: Trichophyton benhamiae (Eukaryotes > Fungi > Ascomycetes > Eurotiomycetes)
Genes are placed on KEGG's reference pathway by orthology. The organism may not use every step.
Class: Cellular Processes > Transport and catabolism

Phagocytosis is the process of taking in relatively large particles by a cell, and is a central mechanism in the tissue remodeling, inflammation, and defense against infectious agents. A phagosome is formed when the specific receptors on the phagocyte surface recognize ligands on the particle surface. After formation, nascent phagosomes progressively acquire digestive characteristics. This maturation of phagosomes involves regulated interaction with the other membrane organelles, including recycling endosomes, late endosomes and lysosomes. The fusion of phagosomes and lysosomes releases toxic products that kill most bacteria and degrade them into fragments. However, some bacteria have strategies to escape the bactericidal mechanisms associated with phagocytosis and survive within host phagocytes.

## Interactions and regulation (reference wiring, genes placed by orthology)
* ARB_05876 [RAB5B]/ARB_05679 [RAB5C] binds ARB_06637 [PIK3C3].
* ARB_04360 [DYNC1H]/ARB_06485 [DYNC1I]/ARB_06650 [DYNC1LI] binds the complex of ARB_02381 [TUBA]/ARB_06740 [TUBA] + ARB_02853 [TUBB].
* ARB_02381 [TUBA]/ARB_06740 [TUBA] binds ARB_02853 [TUBB].

## Genes
* ARB_07586: hypothetical protein [K08517]
* ARB_05876: hypothetical protein [K07888, K07889]
* ARB_05679: hypothetical protein [K07889]
* ARB_06637: hypothetical protein [K00914; EC 2.7.1.137]
* ARB_05268: hypothetical protein [K12182]
* ARB_06796: hypothetical protein [K02145; EC 7.1.2.2]
* ARB_04806: hypothetical protein [K02147]
* ARB_02838: hypothetical protein [K02148]
* ARB_04372: hypothetical protein [K02149]
* ARB_02018: hypothetical protein [K02150]
* ARB_04511: hypothetical protein [K02152]
* ARB_02317: hypothetical protein [K02154]
* ARB_02056: hypothetical protein [K02146]
* ARB_03158: hypothetical protein [K02144]
* ARB_01771: vacuolar ATPase proteolipid subunit c, putative [K02155]
* ARB_06293: hypothetical protein [K03661]
* ARB_04360: hypothetical protein [K10413]
* ARB_06485: hypothetical protein [K10415]
* ARB_06650: hypothetical protein [K10416]
* ARB_02381: hypothetical protein [K07374]
* ARB_06740: hypothetical protein [K07374]
* ARB_02853: tubulin beta subunit [K07375]
* ARB_06188: hypothetical protein [K00921; EC 2.7.1.150]
* ARB_05649: vacuolar sorting receptor (Mrl1), putative [K10089]
* ARB_06748: hypothetical protein [K10956]
* ARB_06137: hypothetical protein [K09481]
* ARB_00147: hypothetical protein [K08054]
* ARB_07242: hypothetical protein [K21421; EC 1.-.-.-]
* ARB_07304: hypothetical protein [K04392]
